MapMan bin: Protein biosynthesis > aminoacyl-tRNA synthetase activities > phenylalanine-tRNA ligase
Species: Cucumis sativus L.
Database: MapMan bin assignment (PLAZA 5.0)
Identifier: 17.2.15
Parent bin: Protein biosynthesis > aminoacyl-tRNA synthetase activities

Genes assigned to this bin (1):
- CsaV3_6G052840
